Pathway: Thiamine metabolism - Pseudoduganella lutea
KEGG pathway plue00730
Organism: Pseudoduganella lutea (Prokaryotes > Bacteria > Betaproteobacteria > Pseudoduganella)
Projected from a reference pathway through KEGG orthologs, so not all of it need apply to this organism.
Only part of this genome's gene assignments is listed here.
Class: Metabolism > Metabolism of cofactors and vitamins

[Reactions]
Aminoimidazole ribotide => 4-Amino-2-methyl-5-(phosphooxymethyl)pyrimidine. Aminoimidazole ribotide + S-Adenosyl-L-methionine <=> 4-Amino-2-methyl-5-(phosphooxymethyl)pyrimidine + 5'-Deoxyadenosine + L-Methionine + Formate + CO (R03472, EC 4.1.99.17). Catalysed by phosphomethylpyrimidine synthase: thiC (EWM63_08655).
Thiamin monophosphate => Thiamin diphosphate. ATP + Thiamin monophosphate <=> ADP + Thiamin diphosphate (R00617, EC 2.7.4.16). Catalysed by thiamine-monophosphate kinase: thiL (EWM63_16020).
Thiamin monophosphate => Thiamine. Thiamin monophosphate + H2O <=> Thiamine + Orthophosphate (R02135, EC 3.1.3.1, 3.1.3.100). Catalysed by alkaline phosphatase: EWM63_22670; ribosome biogenesis GTPase / thiamine phosphate phosphatase: rsgA (EWM63_05140), rsgA (EWM63_12700).
Thiamin diphosphate => Thiamin monophosphate. Thiamin diphosphate + H2O <=> Thiamin monophosphate + Orthophosphate (R00615, EC 3.6.1.-). Catalysed by ribosome biogenesis GTPase / thiamine phosphate phosphatase: rsgA.
